EMBL GEMs Jonesia quinghaiensis DSM 15701: Alanine and Aspartate Metabolism
Organism: Jonesia quinghaiensis DSM 15701
4 reactions and 5 genes.
The model file names no subsystems; reactions are grouped by the subsystem or pathway that their identifiers have in BiGG, VMH, KEGG or MetaCyc, so a group may be only a fragment of its pathway.

- L-Alanine <=> D-Alanine in the cytosol. Alanine racemase (EC 5.1.1.1), encoded by WP_029068913.1.
- L-Aspartate + H2O + O2 => Hydrogen peroxide + Ammonium + Oxaloacetate in the cytosol. L-aspartate oxidase (EC 1.4.3.2), encoded by WP_029068197.1.
- 2-Oxoglutarate + L-Aspartate <=> L-Glutamate + Oxaloacetate in the cytosol. Aspartate transaminase (EC 2.6.1.1), encoded by WP_029067849.1 or WP_029068612.1.
- L-Aspartate => Fumarate + Ammonium in the cytosol. L-aspartase (EC 4.3.1.1), encoded by WP_035834338.1.

Genes: WP_029068913.1, WP_029068197.1, WP_035834338.1, WP_029067849.1, WP_029068612.1